Organism: Secundilactobacillus silagei JCM 19001. Proteins placed by automatic annotation (unreviewed entries).

Sub-pathway: UMP from uracil
Step 1 of 1: uracil phosphoribosyltransferase (EC 2.4.2.9). Genes: upp (IWT126_01059, A0A1Z5IGU9)
  UMP + diphosphate = 5-phospho-alpha-D-ribose 1-diphosphate + uracil [RHEA:13017]

Sub-pathway: UMP from uridine
Step 1 of 1: uridine/cytidine kinase (EC 2.7.1.48). Genes: udk (IWT126_01226, A0A1Z5IHG0)
  uridine + ATP = UMP + ADP + H(+) [RHEA:16825]
  cytidine + ATP = CMP + ADP + H(+) [RHEA:24674]

Pathway: UMP biosynthesis via salvage pathway (pyrimidine metabolism) in Secundilactobacillus silagei JCM 19001.
